Pathway: SNARE interactions in vesicular transport - Psittacula echo (Mauritius parakeet)
KEGG pathway pech04130
Organism: Psittacula echo (Mauritius parakeet) (Eukaryotes > Animals > Birds > Psittaciformes)
Projected from a reference pathway through KEGG orthologs, so not all of it need apply to this organism.
Only part of this genome's gene assignments is listed here.
Class: Genetic Information Processing > Folding, sorting and degradation

Interactions and regulation (reference wiring, genes placed by orthology):
- YKT6 activates STX7.

Genes:
- STX1A (308227415): syntaxin 1A [K04560]
- STX7 (308220654): syntaxin 7 [K08488]
- STX5 (308230884): syntaxin 5 [K08490]
- STX17 (308217662): syntaxin 17 [K08491]
- SNAP23 (308221550): synaptosomal-associated protein 23 [K08508]
- SNAP29 (308226713): synaptosomal-associated protein 29 [K08509]
- VAMP7 (308224603): vesicle-associated membrane protein 7 [K08515]
- YKT6 (308229966): synaptobrevin homolog YKT6 [K08516]
